Clusters of the STRING functional association network
Organism: Cavia porcellus

Arylacetamide deacetylase, and APPLE domain: C1QBP, AADAC, KLKB1, TMPRSS13, LOC100721360
Dissolution of Fibrin Clot, and Serpin (serine protease inhibitor): SERPINB2, PLAU, LOC100721110, H0V496_CAVPO, F5, SERPINB6, PLAUR, PLAT, SERPINA6, Serpinb11, ENSCPOP00000022082, ENSCPOP00000023408, SERPINE1, SERPINA12, SERPINF1, SERPINE2
Mixed, incl. Serpin (serine protease inhibitor), and Serpin B9/maspin: LOC100721110, H0V496_CAVPO, SERPINA6, Serpinb11, ENSCPOP00000022082, ENSCPOP00000023408, SERPINA12, SERPINF1
Protease inhibitor complex, and Urokinase plasminogen activator signaling pathway: SERPINB2, PLAU, PLAUR, PLAT, SERPINE1
Mixed, incl. Digestion of dietary lipid, and Keratohyalin granule: LOC100717936, CPB1, CEL, PNLIPRP2, CELA1, PNLIP, CLPS, LOC100717471, H0VWZ0_CAVPO, CPA1, CPA4, LOC100715239, LOC100715518, CTRC
Mixed, incl. Carboxypeptidase activation peptide, and Keratohyalin granule: CPB1, CEL, LOC100717471, H0VWZ0_CAVPO, CPA1, LOC100715239
Keratohyalin granule, and Elastin catabolic process: LOC100717936, CELA1, CPA4, LOC100715518, CTRC
Complement activation, and Fertilization: C4BPB, CD46, MBL2, Cfi, C4BPA, ZP3R, ADGRE5, CFP, H0VBL5_CAVPO, C1QB, COLEC12, Masp2, CRP, FCN1, Cfb, LOC100727376, CD55, C5AR2, C2, LOC100727811, C3, H0W7A0_CAVPO, APCS, C3AR1, LOC100728345, SERPING1, CR2, C1S, C5AR1, C1RL, COLEC11, C1QA, COLEC10, C1QC, MASP1
Complement activation: C4BPB, CD46, MBL2, Cfi, C4BPA, ZP3R, CFP, H0VBL5_CAVPO, C1QB, COLEC12, Masp2, CRP, FCN1, Cfb, LOC100727376, C2, C3, H0W7A0_CAVPO, APCS, LOC100728345, SERPING1, CR2, C1S, C1RL, COLEC11, C1QA, COLEC10, C1QC, MASP1
Complement activation: CD46, MBL2, Cfi, CFP, H0VBL5_CAVPO, C1QB, COLEC12, Masp2, FCN1, Cfb, LOC100727376, C2, C3, H0W7A0_CAVPO, LOC100728345, SERPING1, CR2, C1S, C1RL, COLEC11, C1QA, COLEC10, C1QC, MASP1
Mixed, incl. PI3K Cascade, and PDGF/VEGF domain: FGF22, FGF21, FGF5, DOK2, ANGPT1, FRS2, VEGFD, PIR, KLB, FGF2, PDGFB, FGF23, PDGFRB, TIE1, FGF18, FGFR1, FLT3, FGF3, FLT4, FGFRL1, FGF19, PDGFRL, H0VFH9_CAVPO, TEK, KDR, FGF20, KIT, PDGFRA, PDGFC, ANOS1, FLT1, FGF4, FGF17, CSF1R, FGF8, KL, FGFBP1, FLT3LG, Csf1, FGF10, ANGPT2, FGF1, FGFR3, Vegfa, FGF7, PGF, FGFR2, KITLG, FGF11, FGF6, VEGFB, IL34, VEGFC, FGFR4, PDGFA, PDGFD
Mixed, incl. Complement activation, lectin pathway, and Activation of C3 and C5: MBL2, CFP, H0VBL5_CAVPO, C1QB, Masp2, FCN1, Cfb, LOC100727376, C2, C3, LOC100728345, SERPING1, C1S, C1RL, C1QA, C1QC, MASP1
Complement component C1q complex, and Complement component C1 complex: H0VBL5_CAVPO, C1QB, SERPING1, C1S, C1QA, C1QC
PI3K Cascade, and PDGF/VEGF domain: FGF22, FGF21, FGF5, FRS2, VEGFD, PIR, KLB, FGF2, PDGFB, FGF23, PDGFRB, FGF18, FGFR1, FLT3, FGF3, FLT4, FGFRL1, FGF19, PDGFRL, KDR, FGF20, KIT, PDGFRA, PDGFC, ANOS1, FLT1, FGF4, FGF17, CSF1R, FGF8, KL, FGFBP1, FLT3LG, Csf1, FGF10, FGF1, FGFR3, Vegfa, FGF7, PGF, FGFR2, KITLG, FGF11, FGF6, VEGFB, IL34, VEGFC, FGFR4, PDGFA, PDGFD
FGFR1 ligand binding and activation, and Fibroblast growth factor receptor activity: FGF22, FGF21, FGF5, FRS2, KLB, FGF2, FGF23, FGF18, FGFR1, FGF3, FGFRL1, FGF19, PDGFRL, FGF20, ANOS1, FGF4, FGF17, FGF8, KL, FGFBP1, FGF10, FGF1, FGFR3, FGF7, FGFR2, FGF11, FGF6, FGFR4
Complement activation, lectin pathway: MBL2, Masp2, LOC100727376, LOC100728345, MASP1
C4b-binding protein alpha, oligomerization domain, and Acute phase: C4BPB, C4BPA, ZP3R, CRP, APCS
FGFR1 ligand binding and activation, and Fibroblast growth factor receptor activity: FGF22, FGF5, FRS2, FGF2, FGF23, FGF18, FGFR1, FGF3, FGFRL1, FGF19, PDGFRL, FGF20, ANOS1, FGF4, FGF17, FGF8, KL, FGF10, FGF1, FGFR3, FGFR2, FGF6, FGFR4
Intracellular oxygen transport, and PLAC (protease and lacunin) domain: H0UYD0_CAVPO, NGB, TMEM160, PAPLN, CYGB
FGFR1 ligand binding and activation, and Fibroblast growth factor receptor family: FGF22, FGF5, FRS2, FGF2, FGF23, FGF18, FGFR1, FGF3, FGF19, FGF4, FGF17, FGF8, KL, FGF1, FGFR3, FGFR2, FGFR4
CD22 mediated BCR regulation, and Immunoglobulin binding: LOC100730263, H0UWQ2_CAVPO, H0V0F4_CAVPO, Fcgr2a, H0V4P2_CAVPO, BLK, FCMR, PIGR, CD79A, CD22, MS4A1, H0VR18_CAVPO, H0VRB7_CAVPO, H0VZI8_CAVPO, H0VZM4_CAVPO, TRGC1, LOC100719905, VPREB1, H0W6K2_CAVPO, H0VUA1_CAVPO, H0WAH0_CAVPO, CD72, ENSCPOP00000022167, ENSCPOP00000022406, ENSCPOP00000022547, ENSCPOP00000022635, FCRLA, ENSCPOP00000023778, ENSCPOP00000023844, ENSCPOP00000023913, H0VVB6_CAVPO, ENSCPOP00000025297, ENSCPOP00000025526, ENSCPOP00000025793, MS4A2, ENSCPOP00000025980, Jchain, VPREB3, PTPN6, ENSCPOP00000027155, ENSCPOP00000027199, ENSCPOP00000028125, ENSCPOP00000028369, ENSCPOP00000028898, ENSCPOP00000028990, ENSCPOP00000029145, ENSCPOP00000029769, ENSCPOP00000030140, ENSCPOP00000030342, ENSCPOP00000030754, ENSCPOP00000030758, ENSCPOP00000031130, ENSCPOP00000031332, ENSCPOP00000031763, Fcgr4, CD79B
CD22 mediated BCR regulation, and Immunoglobulin binding: H0UWQ2_CAVPO, H0V0F4_CAVPO, Fcgr2a, BLK, FCMR, PIGR, CD79A, CD22, MS4A1, H0VR18_CAVPO, H0VRB7_CAVPO, H0VZI8_CAVPO, H0VZM4_CAVPO, TRGC1, LOC100719905, VPREB1, H0WAH0_CAVPO, CD72, ENSCPOP00000022167, ENSCPOP00000022406, ENSCPOP00000022547, ENSCPOP00000022635, FCRLA, ENSCPOP00000023778, ENSCPOP00000023844, ENSCPOP00000025297, ENSCPOP00000025526, ENSCPOP00000025793, ENSCPOP00000025980, Jchain, VPREB3, PTPN6, ENSCPOP00000027155, ENSCPOP00000027199, ENSCPOP00000028125, ENSCPOP00000028369, ENSCPOP00000028990, ENSCPOP00000029145, ENSCPOP00000029769, ENSCPOP00000030140, ENSCPOP00000030342, ENSCPOP00000030758, ENSCPOP00000031130, ENSCPOP00000031332, ENSCPOP00000031763, Fcgr4, CD79B
CD22 mediated BCR regulation, and IgA immunoglobulin complex: H0UWQ2_CAVPO, H0V0F4_CAVPO, Fcgr2a, PIGR, H0VR18_CAVPO, H0VRB7_CAVPO, H0VZI8_CAVPO, H0VZM4_CAVPO, LOC100719905, VPREB1, H0WAH0_CAVPO, ENSCPOP00000022167, ENSCPOP00000022406, ENSCPOP00000022547, ENSCPOP00000022635, ENSCPOP00000023844, ENSCPOP00000025297, ENSCPOP00000025526, ENSCPOP00000025793, ENSCPOP00000025980, Jchain, ENSCPOP00000027199, ENSCPOP00000028125, ENSCPOP00000028369, ENSCPOP00000028990, ENSCPOP00000029145, ENSCPOP00000029769, ENSCPOP00000030140, ENSCPOP00000030342, ENSCPOP00000030758, ENSCPOP00000031130, ENSCPOP00000031332, ENSCPOP00000031763, Fcgr4
Immunoglobulin complex, and IgG binding: H0UWQ2_CAVPO, H0V0F4_CAVPO, Fcgr2a, PIGR, H0VR18_CAVPO, H0VRB7_CAVPO, H0VZI8_CAVPO, H0VZM4_CAVPO, LOC100719905, VPREB1, H0WAH0_CAVPO, ENSCPOP00000022167, ENSCPOP00000022547, ENSCPOP00000022635, ENSCPOP00000023844, ENSCPOP00000025297, ENSCPOP00000025526, ENSCPOP00000025980, Jchain, ENSCPOP00000027199, ENSCPOP00000028125, ENSCPOP00000028990, ENSCPOP00000030342, ENSCPOP00000030758, ENSCPOP00000031130, ENSCPOP00000031332, ENSCPOP00000031763, Fcgr4
Immunoglobulin complex, and IgG binding: H0UWQ2_CAVPO, H0V0F4_CAVPO, Fcgr2a, PIGR, H0VR18_CAVPO, H0VRB7_CAVPO, H0VZI8_CAVPO, H0VZM4_CAVPO, LOC100719905, VPREB1, H0WAH0_CAVPO, ENSCPOP00000022635, ENSCPOP00000025297, ENSCPOP00000025526, ENSCPOP00000025980, Jchain, ENSCPOP00000027199, ENSCPOP00000028990, ENSCPOP00000030342, ENSCPOP00000030758, ENSCPOP00000031332, ENSCPOP00000031763, Fcgr4
Immunoglobulin complex, and IgG binding: H0UWQ2_CAVPO, H0V0F4_CAVPO, Fcgr2a, PIGR, H0VR18_CAVPO, H0VRB7_CAVPO, H0VZI8_CAVPO, H0VZM4_CAVPO, LOC100719905, H0WAH0_CAVPO, ENSCPOP00000022635, ENSCPOP00000025526, ENSCPOP00000025980, Jchain, ENSCPOP00000028990, ENSCPOP00000030758, Fcgr4
FCGR activation: H0UWQ2_CAVPO, H0V0F4_CAVPO, Fcgr2a, H0VR18_CAVPO, H0VRB7_CAVPO, H0VZM4_CAVPO, LOC100719905, H0WAH0_CAVPO, ENSCPOP00000025980, ENSCPOP00000030758, Fcgr4
IgG binding, and Immunoglobulin complex, circulating: H0UWQ2_CAVPO, H0V0F4_CAVPO, Fcgr2a, H0VRB7_CAVPO, Fcgr4
FGFR1 ligand binding and activation, and Fibroblast growth factor receptor family: FGF2, FGF23, FGFR1, FGF3, FGF19, FGF17, FGF8, KL, FGF1, FGFR3, FGFR2, FGFR4
Positive regulation of MAPKKK cascade by fibroblast growth factor receptor signaling pathway, and Negative regulation of cardiac muscle tissue development: FGF23, FGF3, FGF19, FGF8, KL, FGFR3, FGFR4
IgA immunoglobulin complex, and Immunoglobulin receptor binding: PIGR, H0VZI8_CAVPO, ENSCPOP00000022635, ENSCPOP00000025526, Jchain, ENSCPOP00000028990
Mixed, incl. B-cell antigen receptor complex-associated protein alpha/beta chain, and Abortive mitotic cell cycle: BLK, FCMR, CD79A, CD22, MS4A1, TRGC1, CD72, FCRLA, VPREB3, PTPN6, CD79B
Mixed, incl. B-cell antigen receptor complex-associated protein alpha/beta chain, and Calcium ion import into cytosol: BLK, CD79A, MS4A1, FCRLA, VPREB3, CD79B
Fc-epsilon receptor I complex, and Role of LAT2/NTAL/LAB on calcium mobilization: LOC100730263, H0V4P2_CAVPO, ENSCPOP00000023913, H0VVB6_CAVPO, MS4A2
MHC protein complex, and Translocation of ZAP-70 to Immunological synapse: LOC100716469, H0V169_CAVPO, LOC100723960, H0VH94_CAVPO, HLA-DRA, HLA-DOA, MR1, H0W0D3_CAVPO, LOC100714501, H0W4C0_CAVPO, H0WDE0_CAVPO, LOC100723126, LOC100713671, LOC100720894, LOC100714780, ENSCPOP00000023578, ENSCPOP00000023636, ENSCPOP00000024109, HLA-DQB1, ENSCPOP00000025520, CD74, HLA-DMA, TRBV24-1, TRBV19, ENSCPOP00000026478, LOC100719246, LOC100733898, LOC101787542, ENSCPOP00000028279, ENSCPOP00000028400, LOC100715615, ENSCPOP00000029012, HLA-DOB, LOC100735392, ENSCPOP00000029468, ENSCPOP00000029477, ENSCPOP00000031333, ENSCPOP00000031920, ENSCPOP00000032517, ENSCPOP00000032616
MHC class II protein complex, and Translocation of ZAP-70 to Immunological synapse: LOC100716469, H0V169_CAVPO, H0VH94_CAVPO, HLA-DRA, HLA-DOA, H0W0D3_CAVPO, LOC100714501, H0WDE0_CAVPO, LOC100713671, LOC100720894, LOC100714780, HLA-DQB1, CD74, HLA-DMA, TRBV24-1, TRBV19, LOC100719246, ENSCPOP00000028279, ENSCPOP00000028400, LOC100715615, ENSCPOP00000029012, HLA-DOB, LOC100735392, ENSCPOP00000029477, ENSCPOP00000031333, ENSCPOP00000031920, ENSCPOP00000032616
MHC class II protein complex, and Translocation of ZAP-70 to Immunological synapse: LOC100716469, H0V169_CAVPO, H0VH94_CAVPO, HLA-DRA, HLA-DOA, H0W0D3_CAVPO, LOC100714501, LOC100713671, LOC100720894, LOC100714780, HLA-DQB1, CD74, HLA-DMA, TRBV24-1, LOC100719246, ENSCPOP00000028279, ENSCPOP00000028400, LOC100715615, ENSCPOP00000029012, HLA-DOB, LOC100735392
MHC class II protein complex: LOC100716469, H0V169_CAVPO, HLA-DRA, HLA-DOA, LOC100714501, LOC100713671, LOC100720894, LOC100714780, HLA-DQB1, CD74, HLA-DMA, LOC100719246, ENSCPOP00000028400, LOC100715615, HLA-DOB, LOC100735392
MHC class II protein complex: LOC100716469, H0V169_CAVPO, HLA-DRA, HLA-DOA, LOC100714780, HLA-DQB1, CD74, HLA-DMA, LOC100715615, HLA-DOB, LOC100735392
MHC class II, alpha chain, N-terminal, and Positive regulation of T cell activation via T cell receptor contact with antigen bound to MHC molecule on antigen presenting cell: LOC100716469, HLA-DRA, LOC100714780, HLA-DMA, LOC100715615
